MapMan bin: Multi-process regulation > SnRK1-kinase regulatory system > SnRK1 protein kinase complex > regulatory subunit betagamma
Species: Malus domestica
Database: MapMan bin assignment (PLAZA 5.0)
Identifier: 27.3.1.4
Parent bin: Multi-process regulation > SnRK1-kinase regulatory system > SnRK1 protein kinase complex

Genes assigned to this bin (4):
MD13G1170700, MD04G1203600, MD16G1172400, MD12G1217400
